1-deoxy-D-xylulose 5-phosphate biosynthesis in Streptomyces liliifuscus

Class: Metabolic intermediate biosynthesis. Proteins placed by automatic annotation (unreviewed entries).

Sub-pathway: 1-deoxy-D-xylulose 5-phosphate from D-glyceraldehyde 3-phosphate and pyruvate
Step 1 of 1: 1-deoxy-D-xylulose-5-phosphate synthase (EC 2.2.1.7). Genes: dxs (JEQ17_08675, A0A7T7I1Y6), dxs (JEQ17_12680, A0A7T7I3U6)
  D-glyceraldehyde 3-phosphate + pyruvate + H(+) = 1-deoxy-D-xylulose 5-phosphate + CO2 [RHEA:12605]
